# Ribosome - Microvirga lotononidis
KEGG pathway mld03010
Organism: Microvirga lotononidis (Prokaryotes > Bacteria > Alphaproteobacteria > Microvirga)
Derived from the reference map by orthology, which does not show that the pathway is active here.
Class: Genetic Information Processing > Translation

Genes
  rpsA (U0023_07520): 30S ribosomal protein S1 [K02945]
  U0023_20595: 30S ribosomal protein S2 [K02967]
  rpsC (U0023_00615): 30S ribosomal protein S3 [K02982]
  rpsD (U0023_17370): 30S ribosomal protein S4 [K02986]
  rpsE (U0023_00560): 30S ribosomal protein S5 [K02988]
  rpsF (U0023_20905): 30S ribosomal protein S6 [K02990]
  rpsG (U0023_00665): 30S ribosomal protein S7 [K02992]
  rpsH (U0023_00575): 30S ribosomal protein S8 [K02994]
  rpsI (U0023_19215): 30S ribosomal protein S9 [K02996]
  rpsJ (U0023_00650): 30S ribosomal protein S10 [K02946]
  rpsK (U0023_00525): 30S ribosomal protein S11 [K02948]
  rpsL (U0023_00670): 30S ribosomal protein S12 [K02950]
  rpsM (U0023_00530): 30S ribosomal protein S13 [K02952]
  rpsN (U0023_00580): 30S ribosomal protein S14 [K02954]
  rpsO (U0023_08350): 30S ribosomal protein S15 [K02956]
  rpsP (U0023_08585): 30S ribosomal protein S16 [K02959]
  rpsQ (U0023_00600): 30S ribosomal protein S17 [K02961]
  rpsR (U0023_20910): 30S ribosomal protein S18 [K02963]
  rpsS (U0023_00625): 30S ribosomal protein S19 [K02965]
  rpsT (U0023_07615): 30S ribosomal protein S20 [K02968]
  rpsU (U0023_05175): 30S ribosomal protein S21 [K02970]
  rpsU (U0023_07875): 30S ribosomal protein S21 [K02970]
  rplA (U0023_00710): 50S ribosomal protein L1 [K02863]
  rplB (U0023_00630): 50S ribosomal protein L2 [K02886]
  rplC (U0023_00645): 50S ribosomal protein L3 [K02906]
  rplD (U0023_00640): 50S ribosomal protein L4 [K02926]
  rplE (U0023_00585): 50S ribosomal protein L5 [K02931]
  rplF (U0023_00570): 50S ribosomal protein L6 [K02933]
  rplL (U0023_00690): 50S ribosomal protein L7/L12 [K02935]
  rplI (U0023_20920): 50S ribosomal protein L9 [K02939]
  rplJ (U0023_00695): 50S ribosomal protein L10 [K02864]
  rplK (U0023_00715): 50S ribosomal protein L11 [K02867]
  rplM (U0023_19210): 50S ribosomal protein L13 [K02871]
  rplN (U0023_00595): 50S ribosomal protein L14 [K02874]
  rplO (U0023_00550): 50S ribosomal protein L15 [K02876]
  rplP (U0023_00610): 50S ribosomal protein L16 [K02878]
  rplQ (U0023_00515): 50S ribosomal protein L17 [K02879]
  rplR (U0023_00565): 50S ribosomal protein L18 [K02881]
  rplS (U0023_08950): 50S ribosomal protein L19 [K02884]
  rplT (U0023_13435): 50S ribosomal protein L20 [K02887]
  rplU (U0023_05825): 50S ribosomal protein L21 [K02888]
  rplV (U0023_00620): 50S ribosomal protein L22 [K02890]
  U0023_00635: 50S ribosomal protein L23 [K02892]
  rplX (U0023_00590): 50S ribosomal protein L24 [K02895]
  U0023_03580: 50S ribosomal protein L25/general stress protein Ctc [K02897]
  rpmA (U0023_05830): 50S ribosomal protein L27 [K02899]
  rpmB (U0023_09930): 50S ribosomal protein L28 [K02902]
  rpmC (U0023_00605): 50S ribosomal protein L29 [K02904]
  rpmD (U0023_00555): 50S ribosomal protein L30 [K02907]
  rpmE (U0023_05105): 50S ribosomal protein L31 [K02909]
  rpmF (U0023_10480): 50S ribosomal protein L32 [K02911]
  rpmG (U0023_21260): 50S ribosomal protein L33 [K02913]
  rpmH (U0023_03410): 50S ribosomal protein L34 [K02914]
  rpmI (U0023_13430): 50S ribosomal protein L35 [K02916]
  ykgO (U0023_05285): type B 50S ribosomal protein L36 [K02919]
